Pathway: Protein processing in endoplasmic reticulum - Ursus maritimus (polar bear)
KEGG pathway umr04141
Organism: Ursus maritimus (polar bear) (Eukaryotes > Animals > Mammals > Carnivora)
The steps and any description are KEGG's general ones. This genome's genes are matched to them by orthology.
Class: Genetic Information Processing > Folding, sorting and degradation

The endoplasmic reticulum (ER) is a subcellular organelle where proteins are folded with the help of lumenal chaperones. Newly synthesized peptides enter the ER via the sec61 pore and are glycosylated. Correctly folded proteins are packaged into transport vesicles that shuttle them to the Golgi complex. Misfolded proteins are retained within the ER lumen in complex with molecular chaperones. Proteins that are terminally misfolded bind to BiP and are directed toward degradation through the proteasome in a process called ER-associated degradation (ERAD). Accumulation of misfolded proteins in the ER causes ER stress and activates a signaling pathway called the unfolded protein response (UPR). In certain severe situations, however, the protective mechanisms activated by the UPR are not sufficient to restore normal ER function and cells die by apoptosis.

[Interactions and regulation (reference wiring, genes placed by orthology)]
  SEC13/SEC31A/SEC31B binds SEC23A group (SEC23A, SEC23B, SEC24B, SEC24D, SEC24A, SEC24C) and SAR1B/SAR1A.
  PREB activates SAR1B/SAR1A.
  ERO1A/ERO1B activates P4HB group (P4HB, PDIA4, PDIA6, ERP29, TXNDC5).
  BCAP31 binds the complex of SSR1 group (SSR1, SSR2, SSR3, SSR4) + SEC61A1 group (SEC61A1, SEC61A2, SEC61B, SEC61G).
  SVIP inhibits UBXN4 group (UBXN4, UBXN1, UBXN2A, UBXN6, UBXN8, NSFL1C) and NPLOC4.
  SVIP binds VCP.
  UBXN4 group binds VCP.
  NPLOC4 binds VCP and UFD1.
  EIF2AK3 phosphorylates EIF2S1.
  EIF2AK3 activates NFE2L2.
  EIF2S1 activates ATF4.
  ATF4 activates DDIT3 and PPP1R15A.
  PPP1R15A inhibits EIF2S1 by dephosphorylation.
  DDIT3 inhibits BCL2.
  NFE2L2 activates DDIT3.
  WFS1 inhibits ATF6/ATF6B.
  ATF6/ATF6B activates DDIT3.
  ERN1 activates TRAF2 and XBP1.
  TRAF2 activates MAP3K5.
  MAP3K5 activates MAP2K7.
  MAP2K7 activates MAPK8/MAPK10/MAPK9.
  XBP1 activates DDIT3.
  BCL2 inhibits BAX/BAK1.
  BAX/BAK1 activates CAPN1/CAPN2.
  CAPN1/CAPN2 activates 103662441 [CASP12].

[Genes]
  DDIT3 (103656598): DNA damage-inducible transcript 3 protein [K04452]
  HSP90AA1 (103656761): heat shock protein HSP 90-alpha [K04079]
  103656903: transmembrane protein 258 [K26502]
  OS9 (103656940): protein OS-9 isoform X1 [K10088]
  HSPA4L (103656990): heat shock 70 kDa protein 4L [K09485]
  PPP1R15A (103657105): protein phosphatase 1 regulatory subunit 15A [K14019]
  BAX (103657107): apoptosis regulator BAX isoform X1 [K02159]
  UGGT2 (103657647): UDP-glucose:glycoprotein glucosyltransferase 2 [K11718; EC 2.4.1.-]
  DNAJC3 (103657649): dnaJ homolog subfamily C member 3 isoform X1 [K09523]
  YOD1 (103657752): ubiquitin thioesterase OTU1 isoform X2 [K13719; EC 3.1.2.-]
  ATF6 (103658290): cyclic AMP-dependent transcription factor ATF-6 alpha [K09054]
  HSPA6 (103658293): LOW QUALITY PROTEIN: heat shock 70 kDa protein 6 [K03283]
  WFS1 (103658294): LOW QUALITY PROTEIN: wolframin [K14020]
  UGGT1 (103658560): UDP-glucose:glycoprotein glucosyltransferase 1 isoform X1 [K11718; EC 2.4.1.-]
  UBXN8 (103659080): UBX domain-containing protein 8 isoform X1 [K24351]
  XBP1 (103659239): LOW QUALITY PROTEIN: X-box-binding protein 1 [K09027]
  NFE2L2 (103659605): nuclear factor erythroid 2-related factor 2 isoform X2 [K05638]
  DNAJC10 (103659645): dnaJ homolog subfamily C member 10 isoform X1 [K09530; EC 1.8.4.-]
  UBE2J1 (103659952): ubiquitin-conjugating enzyme E2 J1 [K10578; EC 2.3.2.23]
  SELENOS (103659981): selenoprotein S [K14025]
  PDIA6 (103660384): protein disulfide-isomerase A6 [K09584; EC 5.3.4.1]
  UBE2G1 (103660418): ubiquitin-conjugating enzyme E2 G1 [K10575; EC 2.3.2.23]
  DERL2 (103660433): derlin-2 isoform X1 [K13989]
  DNAJC5 (103660531): dnaJ homolog subfamily C member 5 [K09525]
  STT3A (103660628): dolichyl-diphosphooligosaccharide--protein glycosyltransferase subunit STT3A [K07151; EC 2.4.99.18]
  PRKN (103660821): E3 ubiquitin-protein ligase parkin isoform X1 [K04556; EC 2.3.2.31]
  ERP29 (103661192): endoplasmic reticulum resident protein 29 [K09586]
  DERL1 (103661606): derlin-1 isoform X1 [K11519]
  OSTC (103661732): oligosaccharyltransferase complex subunit OSTC [K26501]
  SEC24B (103661736): protein transport protein Sec24B isoform X1 [K14007]
  TRAM1L1 (103661769): translocating chain-associated membrane protein 1-like 1 [K14010]
  SEC24D (103661776): protein transport protein Sec24D isoform X1 [K14007]
  ERO1B (103662007): ERO1-like protein beta isoform X1 [K10976; EC 1.8.4.-]
  MBTPS1 (103662102): membrane-bound transcription factor site-1 protease [K08653; EC 3.4.21.112]
  MARCHF6 (103662241): E3 ubiquitin-protein ligase MARCHF6 isoform X1 [K10661; EC 2.3.2.27]
  HSPA8 (103662283): heat shock cognate 71 kDa protein [K03283]
  HYOU1 (103662319): hypoxia up-regulated protein 1 isoform X1 [K09486]
  CRYAB (103662396): alpha-crystallin B chain [K09542]
  103662441: LOW QUALITY PROTEIN: caspase-12 [K04741; EC 3.4.22.-]
  DNAJB2 (103662743): dnaJ homolog subfamily B member 2 isoform X2 [K09508]
  MAN1A1 (103663450): mannosyl-oligosaccharide 1,2-alpha-mannosidase IA isoform X1 [K01230; EC 3.2.1.113]
  MAP3K5 (103663496): mitogen-activated protein kinase kinase kinase 5 isoform X2 [K04426; EC 2.7.11.25]
  UBE2D2 (103663765): ubiquitin-conjugating enzyme E2 D2 [K06689; EC 2.3.2.23]
  SIL1 (103663776): nucleotide exchange factor SIL1 [K14001]
  SEC24A (103663810): protein transport protein Sec24A [K14007]
  SAR1B (103663811): GTP-binding protein SAR1b isoform X1 [K07953; EC 3.6.5.-]
  SKP1 (103663817): S-phase kinase-associated protein 1 [K03094]
  BAG2 (103663976): BAG family molecular chaperone regulator 2 isoform X1 [K09556]
  HSP90AB1 (103664050): heat shock protein HSP 90-beta [K04079]
  DNAJC1 (103664228): dnaJ homolog subfamily C member 1 isoform X1 [K09521]
  HSPH1 (103664344): LOW QUALITY PROTEIN: heat shock protein 105 kDa [K09485]
  LMAN2 (103664446): vesicular integral-membrane protein VIP36 [K10082]
  TXNDC5 (103664933): thioredoxin domain-containing protein 5 [K13984; EC 5.3.4.1]
  SSR1 (103664937): translocon-associated protein subunit alpha isoform X1 [K13249]
  SEC31A (103665361): protein transport protein Sec31A isoform X1 [K14005]
  BAK1 (103665481): bcl-2 homologous antagonist/killer [K14021]
  SEC23A (103665869): protein transport protein Sec23A [K14006]
  ERN1 (103665903): serine/threonine-protein kinase/endoribonuclease IRE1 [K08852; EC 2.7.11.1, 3.1.26.-]
  NPLOC4 (103665994): nuclear protein localization protein 4 homolog isoform X1 [K14015]
  P4HB (103666000): protein disulfide-isomerase [K09580; EC 5.3.4.1]
  DDOST (103666588): dolichyl-diphosphooligosaccharide--protein glycosyltransferase 48 kDa subunit [K12670]
  FBXO6 (103666655): F-box only protein 6 [K10100]
  UBE4B (103666667): ubiquitin conjugation factor E4 B isoform X1 [K10597; EC 2.3.2.27]
  MAN1C1 (103666782): mannosyl-oligosaccharide 1,2-alpha-mannosidase IC [K01230; EC 3.2.1.113]
  FBXO2 (103666862): F-box only protein 2 [K10099]
  103666927: LOW QUALITY PROTEIN: dnaJ homolog subfamily A member 1-like [K09502]
  PLAA (103666999): phospholipase A-2-activating protein isoform X1 [K14018]
  DNAJA1 (103667028): dnaJ homolog subfamily A member 1 [K09502]
  BAG1 (103667107): BAG family molecular chaperone regulator 1 [K09555]
  VCP (103667114): transitional endoplasmic reticulum ATPase [K13525]
  UBQLN1 (103667645): ubiquilin-1 isoform X1 [K04523]
  UBXN4 (103667674): UBX domain-containing protein 4 [K24348]
  UBE2D1 (103667731): ubiquitin-conjugating enzyme E2 D1 isoform X1 [K06689; EC 2.3.2.23]
  SAR1A (103667790): GTP-binding protein SAR1a [K07953; EC 3.6.5.-]
  DNAJB12 (103667810): dnaJ homolog subfamily B member 12 isoform X1 [K09518]
  SEC24C (103667832): protein transport protein Sec24C [K14007]
  MAPK8 (103667893): mitogen-activated protein kinase 8 isoform X1 [K04440; EC 2.7.11.24]
  MBTPS2 (103668263): membrane-bound transcription factor site-2 protease [K07765; EC 3.4.24.85]
  SSR2 (103668362): translocon-associated protein subunit beta [K13250]
  STUB1 (103668458): E3 ubiquitin-protein ligase CHIP [K09561; EC 2.3.2.27]
  103668691: ubiquilin-4 [K04523]
  KRTCAP2 (103668703): keratinocyte-associated protein 2 [K28202]
  EDEM3 (103668803): ER degradation-enhancing alpha-mannosidase-like protein 3 [K10086]
  CUL1 (103668956): cullin-1 [K03347]
  PDIA4 (103669067): protein disulfide-isomerase A4 [K09582; EC 5.3.4.1]
  CAPN2 (103669131): calpain-2 catalytic subunit [K03853; EC 3.4.22.53]
  UFD1 (103669252): ubiquitin recognition factor in ER-associated degradation protein 1 [K14016]
  DERL3 (103669280): derlin-3 isoform X2 [K13989]
  SEC13 (103669559): protein SEC13 homolog isoform X1 [K14004]
  SEC61A1 (103669615): protein transport protein Sec61 subunit alpha [K10956]
  RPN1 (103669619): dolichyl-diphosphooligosaccharide--protein glycosyltransferase subunit 1 [K12666]
  EDEM1 (103669652): ER degradation-enhancing alpha-mannosidase-like protein 1 [K10084]
  103669810: ER degradation enhancer, mannosidase alpha-like 2 [K10085]
  RPN2 (103669902): dolichyl-diphosphooligosaccharide--protein glycosyltransferase subunit 2 isoform X1 [K12667]
  ATXN3 (103670119): ataxin-3 isoform X1 [K11863; EC 3.4.22.-]
  HSPA5 (103670323): endoplasmic reticulum chaperone BiP [K09490; EC 5.6.1.10]
  SEL1L (103670573): protein sel-1 homolog 1 [K14026]
  ERLEC1 (103671255): endoplasmic reticulum lectin 1 isoform X2 [K14008]
  MOGS (103671412): mannosyl-oligosaccharide glucosidase [K01228; EC 3.2.1.106]
  DNAJC5G (103671648): LOW QUALITY PROTEIN: dnaJ homolog subfamily C member 5G [K09525]
  PREB (103671655): prolactin regulatory element-binding protein [K14003]
  EIF2AK3 (103671855): eukaryotic translation initiation factor 2-alpha kinase 3 [K08860; EC 2.7.11.1]
  UBXN2A (103671933): UBX domain-containing protein 2A isoform X1 [K24349]
  EIF2S1 (103671936): eukaryotic translation initiation factor 2 subunit 1 [K03237]
  ERO1A (103672910): ERO1-like protein alpha isoform X2 [K10950; EC 1.8.4.-]
  PDIA3 (103673527): protein disulfide-isomerase A3 [K08056; EC 5.3.4.1]
  HERPUD1 (103673772): homocysteine-responsive endoplasmic reticulum-resident ubiquitin-like domain member 1 protein isoform X1 [K14027]
  DNAJA2 (103673814): dnaJ homolog subfamily A member 2 isoform X1 [K09503]
  AMFR (103673897): E3 ubiquitin-protein ligase AMFR [K10636; EC 2.3.2.36]
  RBX1 (103674160): E3 ubiquitin-protein ligase RBX1 isoform X1 [K03868; EC 2.3.2.32]
  UBQLN2 (103674305): ubiquilin-2 [K04523]
  NSFL1C (103674499): NSFL1 cofactor p47 isoform X1 [K14012]
  SEL1L2 (103674547): protein sel-1 homolog 2 isoform X3 [K14026]
  SEC61G (103674548): protein transport protein Sec61 subunit gamma [K07342]
  TRAF2 (103675245): TNF receptor-associated factor 2 isoform X1 [K03173; EC 2.3.2.27]
  103675308: LOW QUALITY PROTEIN: endoplasmic reticulum mannosyl-oligosaccharide 1,2-alpha-mannosidase [K23741; EC 3.2.1.209]
  MAGT1 (103675818): magnesium transporter protein 1 [K19478]
  SEC63 (103675841): translocation protein SEC63 homolog isoform X1 [K09540]
  LMAN1 (103676013): protein ERGIC-53 [K10080]
  DNAJB11 (103676056): dnaJ homolog subfamily B member 11 isoform X1 [K09517]
  SEC62 (103676162): translocation protein SEC62 [K12275]
  BCL2 (103676164): apoptosis regulator Bcl-2 isoform X1 [K02161]
  SEC61A2 (103676291): protein transport protein Sec61 subunit alpha isoform X1 [K10956]
  ATF4 (103676372): cyclic AMP-dependent transcription factor ATF-4 [K04374]
  HSP90B1 (103676491): endoplasmin [K09487]
  CKAP4 (103676561): cytoskeleton-associated protein 4 [K13999]
  MAPK10 (103676947): mitogen-activated protein kinase 10 isoform X1 [K04440; EC 2.7.11.24]
  SEC31B (103677144): protein transport protein Sec31B isoform X1 [K14005]
  103677430: transmembrane protein 258 [K26502]
  DNAJC5B (103677478): dnaJ homolog subfamily C member 5B [K09525]
  SSR3 (103677571): translocon-associated protein subunit gamma [K13251]
  UBE2D3 (103677950): ubiquitin-conjugating enzyme E2 D3 isoform X2 [K06689; EC 2.3.2.23]
  TMEM258 (103678170): transmembrane protein 258 [K26502]
  GANAB (103678188): neutral alpha-glucosidase AB isoform X1 [K05546; EC 3.2.1.207]
  UBXN1 (103678194): UBX domain-containing protein 1 isoform X1 [K24348]
  SEC61B (103678507): protein transport protein Sec61 subunit beta [K09481]
  RAD23B (103678550): UV excision repair protein RAD23 homolog B isoform X1 [K10839]
  PRKCSH (103678705): glucosidase 2 subunit beta isoform X1 [K08288]
  LMAN1L (103678990): protein ERGIC-53-like [K10081]
  CAPN1 (103679450): calpain-1 catalytic subunit [K01367; EC 3.4.22.52]
  SYVN1 (103679571): E3 ubiquitin-protein ligase synoviolin isoform X1 [K10601; EC 2.3.2.27]
  BCAP31 (103679671): B-cell receptor-associated protein 31 isoform X1 [K14009]
  SSR4 (103679697): translocon-associated protein subunit delta isoform X1 [K04571]
  NGLY1 (103679804): peptide-N(4)-(N-acetyl-beta- glucosaminyl)asparagine amidase isoform X1 [K01456; EC 3.5.1.52]
  CANX (103679986): calnexin [K08054]
  MAPK9 (103679990): mitogen-activated protein kinase 9 isoform X1 [K04440; EC 2.7.11.24]
  UBQLN3 (103680054): ubiquilin-3 [K04523]
  STT3B (103680114): dolichyl-diphosphooligosaccharide--protein glycosyltransferase subunit STT3B [K07151; EC 2.4.99.18]
  HSPBP1 (103680264): hsp70-binding protein 1 isoform X2 [K09562]
  RRBP1 (103680517): ribosome-binding protein 1 isoform X1 [K14000]
  SEC23B (103680529): protein transport protein Sec23B [K14006]
  UBE2G2 (103680695): ubiquitin-conjugating enzyme E2 G2 isoform X1 [K04555; EC 2.3.2.23]
  CRYAA (103680761): alpha-crystallin A chain [K09541]
  MAN1A2 (103680866): mannosyl-oligosaccharide 1,2-alpha-mannosidase IB isoform X1 [K01230; EC 3.2.1.113]
  DAD1 (103681026): dolichyl-diphosphooligosaccharide--protein glycosyltransferase subunit DAD1 [K12668]
  RNF185 (103681087): E3 ubiquitin-protein ligase RNF185 [K10666; EC 2.3.2.27]
  TRAM1 (103681245): translocating chain-associated membrane protein 1 isoform X1 [K14010]
  TUSC3 (103681370): tumor suppressor candidate 3 isoform X1 [K19478]
  UBXN6 (103681686): UBX domain-containing protein 6 [K14011]
  MAP2K7 (103681888): LOW QUALITY PROTEIN: dual specificity mitogen-activated protein kinase kinase 7 [K04431; EC 2.7.12.2]
  UBE2J2 (103682055): ubiquitin-conjugating enzyme E2 J2 [K04554; EC 2.3.2.23]
  DNAJB1 (103682112): dnaJ homolog subfamily B member 1 [K09507]
  RAD23A (103682145): UV excision repair protein RAD23 homolog A isoform X1 [K10839]
  CALR (103682146): calreticulin [K08057]
  RNF5 (103682276): E3 ubiquitin-protein ligase RNF5 isoform X2 [K10666; EC 2.3.2.27]
  ATF6B (103682282): cyclic AMP-dependent transcription factor ATF-6 beta isoform X1 [K09049]
  103682293: LOW QUALITY PROTEIN: heat shock 70 kDa protein 1 [K03283]
  103682294: LOW QUALITY PROTEIN: heat shock 70 kDa protein 1-like [K03283]
  103682295: heat shock 70 kDa protein 1-like [K03283]
  121101078: transmembrane protein 258 [K26502]
  SVIP (121104751): small VCP/p97-interacting protein [K14014]
  121106055: heat shock 70 kDa protein 1 isoform X1 [K03283]

[Compounds on the reference map, across all species]
Calcium cation; (Glc)3 (GlcNAc)2 (Man)9 (Asn)1; (Glc)1 (GlcNAc)2 (Man)9 (Asn)1; (GlcNAc)2 (Man)9 (Asn)1; (GlcNAc)2 (Man)5 (Asn)1; (GlcNAc)2 (Man)8 (Asn)1

[Related pathways]
  N-Glycan biosynthesis; Proteasome; Protein export; Apoptosis; Type II diabetes mellitus; Alzheimer disease; Parkinson disease; Prion disease
